EMBL GEMs Streptobacillus notomytis KWG2: Cysteine Metabolism
Organism: Streptobacillus notomytis KWG2
4 reactions and 4 genes.
The model file names no subsystems; reactions are grouped by the subsystem or pathway that their identifiers have in BiGG, VMH, KEGG or MetaCyc, so a group may be only a fragment of its pathway.

1. Alanyl aminopeptidase (cys-gly), EC 3.4.13.18
   Cys-Gly + H2O → L-Cysteine + Glycine  (cytosol)
   Genes: WP_073507851.1 or WP_073507874.1 or WP_073507994.1

2. Cysteine Desulfhydrase, EC 4.4.1.8
   L-Cysteine + H2O → Hydrogen sulfide + Ammonium + Pyruvate  (cytosol)

3. Cysteine desulfurase
   L-Cysteine → L-Alanine + Sulfur  (cytosol)
   Genes: WP_073507851.1

4. Sulfate adenyltransferase, EC 2.7.7.4
   ATP + GTP + H2O + Sulfate → Adenosine 5'-phosphosulfate + GDP + Phosphate + Diphosphate  (cytosol)
   Genes: WP_066901700.1